EMBL GEMs Rhizobium alamii YR540: Xylan Metabolism
Organism: Rhizobium alamii YR540
4 reactions and 1 gene.
The model file names no subsystems; reactions are grouped by the subsystem or pathway that their identifiers have in BiGG, VMH, KEGG or MetaCyc, so a group may be only a fragment of its pathway.

1. Alpha-glucuronidase, de-branching xylan (GLCURS1)
   H2O + Xylan (4 backbone units, 1 glcur side chain) <-> D-Glucuronate + Xylotetraose  (cytosol)

2. Exo-xylosidase (XYLOS1)
   3 H2O + Xylotetraose <-> 4 D-Xylose  (cytosol)
   Genes: WP_037106858.1

3. Exo-xylosidase (XYLOS2)
   2 H2O + Xylotriose <-> 3 D-Xylose  (cytosol)
   Genes: WP_037106858.1

4. Exo-xylosidase (XYLOS3)
   H2O + Xylobiose <-> 2 D-Xylose  (cytosol)
   Genes: WP_037106858.1